# Protein homeostasis > protein quality control > cytosolic  Hsp70 chaperone system > Hsp40 ATPase-stimulating co-chaperone activities > DnaJ type-III molecular co-chaperone activities > molecular co-chaperone *(DjC80)

Organism: Solanum tuberosum
Source: MapMan bin assignment (Mercator4 v7, UniTato)

Genes assigned to this bin (1):
- Soltu.DM.10G026150

Identifier: 19.1.5.2.3.13
Parent bin: Protein homeostasis > protein quality control > cytosolic  Hsp70 chaperone system > Hsp40 ATPase-stimulating co-chaperone activities > DnaJ type-III molecular co-chaperone activities
